UDP-N-acetyl-alpha-D-glucosamine biosynthesis in Planosporangium flavigriseum

Class: Nucleotide-sugar biosynthesis. Proteins placed by automatic annotation (unreviewed entries).

Sub-pathway: UDP-N-acetyl-alpha-D-glucosamine from N-acetyl-alpha-D-glucosamine 1-phosphate
Step 1 of 1: UDP-N-acetylglucosamine diphosphorylase (EC 2.7.7.23); glucosamine-1-phosphate N-acetyltransferase (EC 2.3.1.157). Genes: glmU (Pfl04_06270, A0A8J3LKA8)
  N-acetyl-alpha-D-glucosamine 1-phosphate + UTP + H(+) = UDP-N-acetyl-alpha-D-glucosamine + diphosphate [RHEA:13509]
  alpha-D-glucosamine 1-phosphate + acetyl-CoA = N-acetyl-alpha-D-glucosamine 1-phosphate + CoA + H(+) [RHEA:13725]
